Organism: Bordetella genomosp. 12. Proteins placed by automatic annotation (unreviewed entries).

Other members. Genes: CAL22_13105 (A0A261VAK0), CAL22_13120 (A0A261VFD9)

Pathway: alginate biosynthesis (glycan biosynthesis) in Bordetella genomosp. 12.
